Protein homeostasis > proteolysis > cysteine-type peptidase activities > C2-class calcium-activated protease (Phytocalpain)
Selaginella moellendorffii, MapMan bin assignment (PLAZA 5.0)

Identifier: 19.4.1.2
Parent bin: Protein homeostasis > proteolysis > cysteine-type peptidase activities

Genes assigned to this bin (2):
- SMO332G0020
- SMO334G0130
